Organism: Psychroflexus halocasei. Proteins placed by automatic annotation (unreviewed entries).

Sub-pathway: AMP from ADP
Step 1 of 1: adenylate kinase (EC 2.7.4.3). Genes: adk (SAMN05421540_101240, A0A1H3VR41)
  AMP + ATP = 2 ADP [RHEA:12973]

Sub-pathway: AMP from adenine
Step 1 of 1: adenine phosphoribosyltransferase (EC 2.4.2.7). Genes: apt (SAMN05421540_107109, A0A1H4CA04)
  AMP + diphosphate = 5-phospho-alpha-D-ribose 1-diphosphate + adenine [RHEA:16609]

Pathway: AMP biosynthesis via salvage pathway (purine metabolism) in Psychroflexus halocasei.
